Organism: Salvia bowleyana
Source: MapMan bin assignment (PLAZA 5.0)

Genes assigned to this bin (1):
- SalBow6G6884

MapMan bin: Protein biosynthesis > organelle machinery > plastidial ribosome > large ribosomal subunit proteome > component psRPL9
Identifier: 17.7.2.1.7
Parent bin: Protein biosynthesis > organelle machinery > plastidial ribosome > large ribosomal subunit proteome
